Organism: Tarenaya hassleriana
Source: MapMan bin assignment (PLAZA 5.0)

Genes assigned to this bin (1):
- THA.LOC104820535

MapMan bin: Phytohormone action > abscisic acid > biosynthesis > neoxanthin biosynthesis cofactor (NXD1)
Identifier: 11.1.1.3
Parent bin: Phytohormone action > abscisic acid > biosynthesis
